# Styrene degradation - Chryseobacterium bernardetii
KEGG pathway cben00643
Organism: Chryseobacterium bernardetii (Prokaryotes > Bacteria > Bacteroidota > Chryseobacterium)
Genes are placed on KEGG's reference pathway by orthology. The organism may not use every step.
Class: Metabolism > Xenobiotics biodegradation and metabolism

[Reactions]
Homogentisate => 4-Maleylacetoacetate. Homogentisate + Oxygen <=> 4-Maleylacetoacetate (R02519, EC 1.13.11.5). Catalysed by homogentisate 1,2-dioxygenase: EG339_10510.
4-Fumarylacetoacetate => Fumarate + Acetoacetate. Acetoacetate + Fumarate <=> 4-Fumarylacetoacetate + H2O (R01364, EC 3.7.1.2). Catalysed by fumarylacetoacetase: fahA (EG339_10480).
